Target: Ggn
Organism: Rattus norvegicus (translated from human by orthology)
Evidence: text mining, prediction, high-throughput screens or automatic expansion of pathway diagrams; not curated as such by hand
Identifier: Q66HC8
Protein name: Gametogenetin

Text-mined or predicted regulation:
- Transcription factors without a cited paper, each regulates transcription of Ggn: A0A8I5ZMQ8 [PAZAR, DoRothEA confidence D]; Egr1 [JASPAR, PAZAR, DoRothEA confidence C]